UMP biosynthesis via salvage pathway in Aptenodytes patagonicus

Class: Pyrimidine metabolism. Proteins placed by automatic annotation (unreviewed entries).

Sub-pathway: UMP from uridine
Step 1 of 1: uridine/cytidine kinase (EC 2.7.1.48). Genes: UCKL1_1 (FQA23_0002140, A0A8J4LG20), UCK1 (FQA23_0011157, A0A8J4LIC0), Uck2 (FQA23_0003953, A0A8J4NXE3)
  uridine + ATP = UMP + ADP + H(+) [RHEA:16825]
  cytidine + ATP = CMP + ADP + H(+) [RHEA:24674]

Sub-pathway: uracil from uridine (phosphorylase route)
Step 1 of 1: uridine phosphorylase (EC 2.4.2.3); pyrimidine-nucleoside phosphorylase (EC 2.4.2.2). Genes: Upp2 (FQA23_0003275, A0A8J4L0S9), Upp1 (FQA23_0003485, A0A8J4LLB5)
  uridine + phosphate = alpha-D-ribose 1-phosphate + uracil [RHEA:24388]
